Clusters of the STRING functional association network
Organism: Panicum hallii var. hallii

Mixed, incl. CUE domain, and SBP domain: GQ55_9G649000, GQ55_7G118500, GQ55_7G237000, GQ55_6G157800, GQ55_5G100200, GQ55_5G170700, GQ55_4G072200, GQ55_3G034000, GQ55_2G087600, GQ55_2G372100, GQ55_2G372200, GQ55_1G062700, GQ55_1G387300
Mixed, incl. CUE domain, and Basic leucine zipper 8/43: GQ55_5G170700, GQ55_3G034000, GQ55_2G372100, GQ55_1G062700, GQ55_1G387300
Mixed, incl. Ubiquitin-2 like Rad60 SUMO-like, and CUE domain: GQ55_7G118500, GQ55_6G157800, GQ55_5G100200, GQ55_4G072200, GQ55_2G372200
Mixed, incl. Fatty acid transmembrane transport, and Ubiquitin system component CUE: GQ55_9G652500, GQ55_7G177300, GQ55_6G027800, GQ55_6G041600, GQ55_6G047700, GQ55_6G073600, GQ55_5G247600, GQ55_4G072800, GQ55_4G240100, GQ55_3G276400, GQ55_3G448200, GQ55_3G448100, GQ55_2G183100, GQ55_2G380700
Mixed, incl. Hydrogen peroxide biosynthetic process, and Granum assembly: GQ55_6G047700, GQ55_5G247600, GQ55_4G072800, GQ55_3G276400, GQ55_2G380700
Mixed, incl. Plant calmodulin-binding domain, and IQ domain-containing protein IQM: GQ55_9G068400, GQ55_9G462100, GQ55_4G030300, GQ55_3G487800, GQ55_2G269900
Fatty acid transmembrane transport, and Transcription factor ILR3-like: GQ55_9G652500, GQ55_7G177300, GQ55_6G027800, GQ55_6G073600, GQ55_4G240100
Mixed, incl. NADH-ubiquinone reductase complex 1 MLRQ subunit, and Mitochondrial ATP synthase g subunit: GQ55_9G172400, GQ55_9G213000, GQ55_9G518500, GQ55_7G143800, GQ55_5G178500, GQ55_5G255600, GQ55_4G000900, GQ55_4G013200, GQ55_4G223200, GQ55_4G286700, GQ55_3G055900, GQ55_3G099800, GQ55_3G191200, GQ55_3G446900, GQ55_2G092000, GQ55_2G092100, GQ55_2G210700, GQ55_2G427900, GQ55_1G011200, GQ55_1G319500
Mixed, incl. NADH-ubiquinone reductase complex 1 MLRQ subunit, and Polysome binding: GQ55_9G518500, GQ55_4G000900, GQ55_4G013200, GQ55_4G223200, GQ55_4G286700, GQ55_3G055900, GQ55_3G099800, GQ55_2G092000, GQ55_2G092100, GQ55_1G011200, GQ55_1G319500
NADH-ubiquinone reductase complex 1 MLRQ subunit, and Polysome binding: GQ55_9G518500, GQ55_4G000900, GQ55_4G223200, GQ55_2G092000, GQ55_2G092100
Mitochondrial ATP synthase g subunit, and Protein CHAPERONE-LIKE PROTEIN OF POR1-like: GQ55_9G213000, GQ55_5G178500, GQ55_5G255600, GQ55_3G191200, GQ55_2G210700
Mixed, incl. UBL3-like, and Det1 complexing ubiquitin ligase: GQ55_9G438400, GQ55_8G145600, GQ55_8G239500, GQ55_6G010400, GQ55_5G099100, GQ55_4G274000, GQ55_3G079300, GQ55_3G396200, GQ55_2G280100, GQ55_1G390400
UBL3-like, and Domain of unknown function DUF1664: GQ55_9G438400, GQ55_8G239500, GQ55_6G010400, GQ55_3G079300, GQ55_1G390400
Det1 complexing ubiquitin ligase, and Ubiquitin-2 like Rad60 SUMO-like: GQ55_8G145600, GQ55_5G099100, GQ55_4G274000, GQ55_3G396200, GQ55_2G280100
Mixed, incl. Protein HEAT INTOLERANT 4, and DNA clamp superfamily: GQ55_7G191200, GQ55_7G317300, GQ55_6G191000, GQ55_5G118300, GQ55_4G351000, GQ55_3G133100, GQ55_3G227400, GQ55_3G413100, GQ55_3G413000, GQ55_2G246000, GQ55_1G094800, GQ55_1G413000
Mixed, incl. DNA clamp superfamily, and Glycosylphosphatidylinositol (GPI)-anchor biosynthesis: GQ55_6G191000, GQ55_4G351000, GQ55_3G227400, GQ55_3G413100, GQ55_2G246000, GQ55_1G413000
Mixed, incl. Protein HEAT INTOLERANT 4, and Domain of unknown function DUF1664: GQ55_7G191200, GQ55_7G317300, GQ55_5G118300, GQ55_3G133100, GQ55_3G413000, GQ55_1G094800
Mixed, incl. Myosin, and Rejection of pollen from other species: GQ55_9G001800, GQ55_9G306800, GQ55_9G433200, GQ55_9G460300, GQ55_8G202200, GQ55_7G131200, GQ55_7G241800, GQ55_6G109100, GQ55_6G165000, GQ55_5G499200, GQ55_5G508000, GQ55_4G071700, GQ55_4G078300, GQ55_4G237400, GQ55_4G237300, GQ55_4G278600, GQ55_3G188900, GQ55_3G208800, GQ55_3G262200, GQ55_3G369800, GQ55_3G377200, GQ55_3G400400, GQ55_3G410800, GQ55_2G051700, GQ55_2G059900, GQ55_2G080700, GQ55_2G103600, GQ55_2G207000, GQ55_2G308200, GQ55_2G329900, GQ55_2G336100, GQ55_2G397900, GQ55_2G450000, GQ55_1G012400, GQ55_1G053400, GQ55_1G326800, GQ55_1G410600, GQ55_1G425700, GQ55_1G437400
Mixed, incl. Protein of unknown function DUF716, and Protein TRACHEARY ELEMENT DIFFERENTIATION-RELATED 6/7: GQ55_9G250500, GQ55_9G563900, GQ55_7G146800, GQ55_6G220000, GQ55_6G264600, GQ55_5G166500, GQ55_5G467600, GQ55_4G298500, GQ55_2G102600, GQ55_2G273300, GQ55_2G273200, GQ55_1G012300
Mixed, incl. Myosin N-terminal SH3-like domain, and Glycosyltransferase 2-like: GQ55_9G001800, GQ55_9G433200, GQ55_9G460300, GQ55_8G202200, GQ55_7G131200, GQ55_7G241800, GQ55_6G109100, GQ55_6G165000, GQ55_5G499200, GQ55_4G071700, GQ55_4G237400, GQ55_4G237300, GQ55_4G278600, GQ55_3G188900, GQ55_3G208800, GQ55_3G262200, GQ55_3G369800, GQ55_3G400400, GQ55_3G410800, GQ55_2G059900, GQ55_2G080700, GQ55_2G103600, GQ55_2G207000, GQ55_2G308200, GQ55_2G329900, GQ55_2G336100, GQ55_2G397900, GQ55_1G326800, GQ55_1G437400
Protein of unknown function DUF716, and Protein TRACHEARY ELEMENT DIFFERENTIATION-RELATED 6/7: GQ55_7G146800, GQ55_6G220000, GQ55_5G166500, GQ55_5G467600, GQ55_2G273300
Mixed, incl. Microtubule-associated protein 70, and Microtubule-associated protein, MAP65/Ase1/PRC1: GQ55_9G563900, GQ55_6G264600, GQ55_4G298500, GQ55_2G102600, GQ55_1G012300
Mixed, incl. Myosin N-terminal SH3-like domain, and Glycosyltransferase 2-like: GQ55_9G460300, GQ55_8G202200, GQ55_6G109100, GQ55_5G499200, GQ55_4G237400, GQ55_4G237300, GQ55_3G188900, GQ55_3G208800, GQ55_3G262200, GQ55_3G369800, GQ55_3G400400, GQ55_2G308200, GQ55_2G329900, GQ55_1G437400
CCAAT-binding factor complex, and Histone-like transcription factor (CBF/NF-Y) and archaeal histone: GQ55_9G007200, GQ55_9G053800, GQ55_9G124100, GQ55_9G147500, GQ55_9G444100, GQ55_9G445600, GQ55_9G541000, GQ55_9G594500, GQ55_8G075900, GQ55_7G198100, GQ55_7G336700, GQ55_6G050000, GQ55_6G059600, GQ55_6G064800, GQ55_6G079200, GQ55_6G238800, GQ55_5G026900, GQ55_5G026800, GQ55_5G103200, GQ55_5G162500, GQ55_5G504900, GQ55_4G053500, GQ55_4G191700, GQ55_4G230600, GQ55_4G231600, GQ55_4G231700, GQ55_3G041400, GQ55_3G054300, GQ55_3G054400, GQ55_3G163100, GQ55_3G238700, GQ55_3G471200, GQ55_3G474500, GQ55_3G474700, GQ55_3G478000, GQ55_2G029100, GQ55_2G045200, GQ55_2G296100, GQ55_2G428700, GQ55_2G429900, GQ55_1G051100, GQ55_1G087900, GQ55_1G370600, GQ55_1G370500, GQ55_1G409700
CCAAT-binding factor complex, and Histone-like transcription factor (CBF/NF-Y) and archaeal histone: GQ55_9G007200, GQ55_9G053800, GQ55_9G124100, GQ55_9G147500, GQ55_9G444100, GQ55_9G445600, GQ55_9G541000, GQ55_9G594500, GQ55_8G075900, GQ55_7G198100, GQ55_7G336700, GQ55_6G050000, GQ55_6G059600, GQ55_6G064800, GQ55_6G079200, GQ55_6G238800, GQ55_5G026900, GQ55_5G026800, GQ55_5G103200, GQ55_5G504900, GQ55_4G053500, GQ55_4G191700, GQ55_4G230600, GQ55_4G231600, GQ55_4G231700, GQ55_3G054300, GQ55_3G054400, GQ55_3G163100, GQ55_3G238700, GQ55_3G471200, GQ55_3G474500, GQ55_3G474700, GQ55_2G029100, GQ55_2G296100, GQ55_2G428700, GQ55_2G429900, GQ55_1G051100, GQ55_1G370600, GQ55_1G370500, GQ55_1G409700
CCAAT-binding factor complex, and Histone-like transcription factor (CBF/NF-Y) and archaeal histone: GQ55_9G124100, GQ55_9G147500, GQ55_9G444100, GQ55_9G445600, GQ55_9G594500, GQ55_8G075900, GQ55_7G336700, GQ55_6G059600, GQ55_6G064800, GQ55_6G079200, GQ55_6G238800, GQ55_5G026900, GQ55_5G026800, GQ55_5G103200, GQ55_5G504900, GQ55_4G053500, GQ55_4G191700, GQ55_4G230600, GQ55_4G231600, GQ55_4G231700, GQ55_3G054300, GQ55_3G054400, GQ55_3G163100, GQ55_3G238700, GQ55_3G471200, GQ55_3G474500, GQ55_3G474700, GQ55_2G029100, GQ55_2G296100, GQ55_2G428700, GQ55_2G429900, GQ55_1G051100, GQ55_1G370600, GQ55_1G370500, GQ55_1G409700
CCAAT-binding factor complex, and Histone-like transcription factor (CBF/NF-Y) and archaeal histone: GQ55_9G124100, GQ55_9G147500, GQ55_9G444100, GQ55_9G445600, GQ55_9G594500, GQ55_8G075900, GQ55_7G336700, GQ55_6G064800, GQ55_6G238800, GQ55_5G026900, GQ55_5G026800, GQ55_5G103200, GQ55_5G504900, GQ55_4G053500, GQ55_4G191700, GQ55_4G230600, GQ55_4G231600, GQ55_4G231700, GQ55_3G054400, GQ55_3G163100, GQ55_3G238700, GQ55_3G471200, GQ55_3G474700, GQ55_2G296100, GQ55_2G428700, GQ55_2G429900, GQ55_1G051100, GQ55_1G370600, GQ55_1G409700
Mixed, incl. Glycosyltransferase 2-like, and Myosin N-terminal SH3-like domain: GQ55_9G460300, GQ55_6G109100, GQ55_3G208800, GQ55_3G262200, GQ55_2G308200, GQ55_2G329900
CCAAT-binding factor complex, and Histone-like transcription factor (CBF/NF-Y) and archaeal histone: GQ55_9G124100, GQ55_9G444100, GQ55_9G445600, GQ55_9G594500, GQ55_7G336700, GQ55_6G064800, GQ55_6G238800, GQ55_5G026900, GQ55_5G026800, GQ55_5G103200, GQ55_4G053500, GQ55_4G230600, GQ55_4G231600, GQ55_4G231700, GQ55_3G054400, GQ55_3G238700, GQ55_3G471200, GQ55_3G474700, GQ55_2G296100, GQ55_2G428700, GQ55_2G429900, GQ55_1G051100, GQ55_1G370600, GQ55_1G409700
CCAAT-binding factor complex, and Histone-like transcription factor (CBF/NF-Y) and archaeal histone: GQ55_9G124100, GQ55_9G444100, GQ55_9G445600, GQ55_7G336700, GQ55_6G064800, GQ55_6G238800, GQ55_5G026900, GQ55_5G103200, GQ55_4G053500, GQ55_4G230600, GQ55_4G231700, GQ55_3G238700, GQ55_3G471200, GQ55_2G428700, GQ55_2G429900, GQ55_1G051100, GQ55_1G409700
CCAAT-binding factor, conserved site, and Transcription factor, NFYB/HAP3, conserved site: GQ55_9G124100, GQ55_9G444100, GQ55_9G445600, GQ55_6G064800, GQ55_6G238800, GQ55_4G053500, GQ55_4G230600, GQ55_3G238700, GQ55_3G471200, GQ55_2G428700, GQ55_2G429900
CCAAT-binding factor, conserved site, and Transcription factor, NFYB/HAP3, conserved site: GQ55_9G124100, GQ55_9G444100, GQ55_4G053500, GQ55_3G238700, GQ55_2G429900
Zinc finger binding to DNA consensus sequence [AT]GATA[AG], and 5S rDNA binding: GQ55_8G018100, GQ55_8G053600, GQ55_7G228600, GQ55_5G150800, GQ55_5G216400, GQ55_4G027300, GQ55_4G105600, GQ55_3G041600, GQ55_3G094500, GQ55_3G158600, GQ55_3G167200, GQ55_3G199000, GQ55_2G186600, GQ55_1G019900, GQ55_1G319300, GQ55_1G419600
Zinc finger binding to DNA consensus sequence [AT]GATA[AG], and Homeobox-leucine zipper protein GLABRA2/ANL2/PDF2/ATML1-like: GQ55_7G228600, GQ55_5G150800, GQ55_4G027300, GQ55_4G105600, GQ55_3G041600, GQ55_2G186600, GQ55_1G319300
GATA transcription factor 18/19/20, and 5S rDNA binding: GQ55_8G018100, GQ55_5G216400, GQ55_3G094500, GQ55_3G158600, GQ55_1G019900
Phosphoprotein, and Hpt domain: GQ55_9G090100, GQ55_9G109200, GQ55_9G223300, GQ55_9G312800, GQ55_9G558900, GQ55_7G067500, GQ55_7G152200, GQ55_7G151800, GQ55_7G218000, GQ55_7G328000, GQ55_6G162100, GQ55_6G170600, GQ55_6G221500, GQ55_6G221900, GQ55_6G288400, GQ55_5G016100, GQ55_5G036200, GQ55_5G051400, GQ55_5G163000, GQ55_5G530200, GQ55_4G062900, GQ55_4G083300, GQ55_4G316000, GQ55_3G134500, GQ55_3G198600, GQ55_2G089700, GQ55_2G111000, GQ55_2G123600, GQ55_2G196300, GQ55_2G474600, GQ55_1G095400, GQ55_1G263800, GQ55_1G309500, GQ55_1G378200, GQ55_1G422800, GQ55_1G449300
Phosphoprotein: GQ55_9G090100, GQ55_9G109200, GQ55_9G223300, GQ55_9G312800, GQ55_9G558900, GQ55_7G067500, GQ55_7G152200, GQ55_7G218000, GQ55_7G328000, GQ55_6G162100, GQ55_6G170600, GQ55_6G221500, GQ55_6G221900, GQ55_6G288400, GQ55_5G016100, GQ55_5G036200, GQ55_5G051400, GQ55_5G163000, GQ55_4G062900, GQ55_4G083300, GQ55_4G316000, GQ55_3G134500, GQ55_3G198600, GQ55_2G089700, GQ55_2G123600, GQ55_2G474600, GQ55_1G263800, GQ55_1G309500, GQ55_1G378200, GQ55_1G422800
Phosphoprotein: GQ55_9G109200, GQ55_9G223300, GQ55_9G312800, GQ55_9G558900, GQ55_7G067500, GQ55_7G152200, GQ55_7G328000, GQ55_6G162100, GQ55_6G170600, GQ55_6G221500, GQ55_6G288400, GQ55_5G016100, GQ55_5G036200, GQ55_5G051400, GQ55_5G163000, GQ55_4G062900, GQ55_4G083300, GQ55_4G316000, GQ55_3G134500, GQ55_3G198600, GQ55_2G089700, GQ55_2G123600, GQ55_1G263800, GQ55_1G378200, GQ55_1G422800
Phosphoprotein: GQ55_9G109200, GQ55_9G312800, GQ55_9G558900, GQ55_7G067500, GQ55_7G152200, GQ55_6G170600, GQ55_6G288400, GQ55_5G036200, GQ55_5G051400, GQ55_5G163000, GQ55_4G062900, GQ55_4G083300, GQ55_4G316000, GQ55_3G134500, GQ55_3G198600, GQ55_2G089700, GQ55_2G123600, GQ55_1G263800, GQ55_1G378200, GQ55_1G422800
CHASE domain, and HPT domain superfamily: GQ55_9G109200, GQ55_9G312800, GQ55_9G558900, GQ55_6G288400, GQ55_5G036200, GQ55_5G051400, GQ55_5G163000, GQ55_4G062900, GQ55_3G134500, GQ55_3G198600, GQ55_2G089700, GQ55_2G123600, GQ55_1G263800, GQ55_1G378200
